Homologous recombination - Platalea leucorodia (Eurasian spoonbill)
KEGG pathway plec03440
Organism: Platalea leucorodia (Eurasian spoonbill) (Eukaryotes > Animals > Birds > Pelecaniformes)
The steps and any description are KEGG's general ones. This genome's genes are matched to them by orthology.
Only part of this genome's gene assignments is listed here.
Class: Genetic Information Processing > Replication and repair

Interactions and regulation (reference wiring, genes placed by orthology)
  Key: -> activation, -| inhibition, => induced expression, =| repressed expression, --- binding, -+- dissociation, ..> indirect effect, -/- lost interaction, ... state change.
  BRCA2 --- SEM1

Genes
  MCM5 (309589512): DNA replication licensing factor MCM5 [K02209; EC 5.6.2.3]
  CHEK1 (309599386): serine/threonine-protein kinase CHEK1 [K02216; EC 2.7.11.1]
  MCM6 (309590540): DNA replication licensing factor MCM6 [K02542; EC 5.6.2.3]
  TOP3A (309590428): DNA topoisomerase III [K03165; EC 5.6.2.1]
  TOP3B (309596705): DNA topoisomerase III [K03165; EC 5.6.2.1]
  POLD3 (309604506): DNA polymerase delta subunit 3 [K03504]
  POLD4 (309593810): DNA polymerase delta subunit 4 [K03505]
  RAD51 (309593018): DNA repair protein RAD51 [K04482]
  ATR (309594097): serine/threonine-protein kinase ATR [K06640; EC 2.7.11.1]
  BRCA2 (309586777): breast cancer 2 susceptibility protein [K08775]
  RAD54L (309590596): DNA repair and recombination protein RAD54-like isoform 1 [K10875; EC 5.6.2.-]
  SEM1 (309598550): 26 proteasome complex subunit DSS1 [K10881]
  PDS5A (309592749): sister chromatid cohesion protein PDS5 [K11267]
  PDS5B (309602289): sister chromatid cohesion protein PDS5 [K11267]
